EMBL GEMs Acetobacter senegalensis 108B: Methionine Metabolism
Organism: Acetobacter senegalensis 108B
10 reactions and 10 genes.
The model file names no subsystems; reactions are grouped by the subsystem or pathway that their identifiers have in BiGG, VMH, KEGG or MetaCyc, so a group may be only a fragment of its pathway.

- S-Adenosyl-L-homocysteine + H2O ⇌ Adenosine + L-Homocysteine in the cytosol. Adenosylhomocysteinase (EC 3.3.1.1), encoded by ahcY [WP_058986995_1].
- 5-Methyltetrahydrofolate + L-Homocysteine → H+ + L-Methionine + 5,6,7,8-Tetrahydrofolate in the cytosol. Methionine synthase (EC 2.1.1.13), encoded by metH [WP_058989130_1].
- ATP + H2O + L-Methionine → S-Adenosyl-L-methionine + Phosphate + Diphosphate in the cytosol. Methionine adenosyltransferase (EC 2.5.1.6), encoded by metK [WP_039903637_1].
- Hydrogen peroxide + L-Methionine → H2O + L-Methionine Sulfoxide in the cytosol. Methionine oxidation (spontaneous), spontaneous (no gene).
- L-Methionine Sulfoxide + Reduced thioredoxin → H2O + L-Methionine + Oxidized thioredoxin in the cytosol. L-methionine-S-oxide reductase (EC 1.8.4.14), encoded by msrA [WP_058988902_1].
- Hydrogen peroxide + L-Methionine → H2O + L-methionine-R-sulfoxide in the cytosol. Methionine oxidation 2 (spontaneous), spontaneous (no gene).
- L-methionine-R-sulfoxide + Reduced thioredoxin → H2O + L-Methionine + Oxidized thioredoxin in the cytosol. L-methionine-R-sulfoxide reductase (EC 1.8.4.14), encoded by msrA [WP_058988902_1] or (trxA [WP_006558158_1] and WP_058989095.1) or (ASN_RS07040 [WP_058987721_1] and WP_058989095.1).
- Acetyl-CoA + L-Homoserine ⇌ CoA + O Acetyl L homoserine in the cytosol. Homoserine O trans acetylase (EC 2.3.1.31), encoded by metX [WP_035378062_1] and metW [WP_058988430_1].
- L-Cysteine + O Acetyl L homoserine → Acetate + L-Cystathionine + H+ in the cytosol. Metb1 (EC 2.5.1.48), no gene assigned.
- L-Cystathionine + H2O → L-Homocysteine + Ammonium + Pyruvate in the cytosol. Cystathionine b-lyase (EC 4.4.1.8), encoded by metC [WP_058988930_1].